# NECTIN2
Organism: Canis lupus familiaris

Receptors in cell-cell communication lists:
- CD226: listed by ConnectomeDB2025; inferred from the human pair; PMID 15039383, 15607800, 30888046
- PVRIG: listed by ConnectomeDB2025; inferred from the human pair; PMID 26755705, 30659054, 33147937
- TIGIT: listed by ConnectomeDB2025; inferred from the human pair; PMID 19815499, 28515320, 37542773